L-threonine biosynthesis in Corynebacterium pilosum

Class: Amino-acid biosynthesis. Proteins placed by automatic annotation (unreviewed entries).

Sub-pathway: L-threonine from L-aspartate
Step 1 of 5: aspartate kinase (EC 2.7.2.4). Genes: lysC (NCTC11862_01209, A0A376CMI0)
  L-aspartate + ATP = 4-phospho-L-aspartate + ADP [RHEA:23776]
Step 2 of 5: aspartate-semialdehyde dehydrogenase (EC 1.2.1.11). Genes: asd (NCTC11862_01210, A0A376CP36)
  L-aspartate 4-semialdehyde + phosphate + NADP(+) = 4-phospho-L-aspartate + NADPH + H(+) [RHEA:24284]
Step 3 of 5: homoserine dehydrogenase (EC 1.1.1.3). Genes: hom (NCTC11862_02015, A0A376CPH7)
  L-homoserine + NAD(+) = L-aspartate 4-semialdehyde + NADH + H(+) [RHEA:15757]
  L-homoserine + NADP(+) = L-aspartate 4-semialdehyde + NADPH + H(+) [RHEA:15761]
Step 4 of 5: homoserine kinase (EC 2.7.1.39). Genes: thrB (NCTC11862_02016, A0A376CNW2)
  L-homoserine + ATP = O-phospho-L-homoserine + ADP + H(+) [RHEA:13985]
Step 5 of 5: threonine synthase (EC 4.2.3.1). Genes: thrC (NCTC11862_00243, A0A376CLD5)
  O-phospho-L-homoserine + H2O = L-threonine + phosphate [RHEA:10840]
